Mureine biosynthesis in Propionibacterium freudenreichii sub freudenreichii 20271T

Genome GCF_000940845.1 (Actinomycetota); 11 of 11 orthologous groups present.

- MurA, UDP-N-acetylglucosamine enolpyruvyl transferase (COG0766; EC 2.5.1.7): RM25_RS05355 (WP_080713572.1, 511 aa)
  phosphoenolpyruvate + UDP-N-acetyl-alpha-D-glucosamine = UDP-N-acetyl-3-O-(1-carboxyvinyl)-alpha-D-glucosamine + phosphate
- MurB, UDP-N-acetylmuramate dehydrogenase (COG0812; 1.3.1.98): RM25_RS02495 (WP_044636006.1, 377 aa)
  UDP-N-acetyl-alpha-D-muramate + NADP(+) = UDP-N-acetyl-3-O-(1-carboxyvinyl)-alpha-D-glucosamine + NADPH + H(+)
- MurC, UDP-N-acetylmuramate-alanine ligase (COG0773; EC 6.3.2.8): RM25_RS07245 (WP_013161414.1, 480 aa)
  UDP-N-acetyl-alpha-D-muramate + L-alanine + ATP = UDP-N-acetyl-alpha-D-muramoyl-L-alanine + ADP + phosphate + H(+)
- MurD, UDP-N-acetylmuramoylalanine-D-glutamate ligase (COG0771; EC 6.3.2.9): RM25_RS07260 (WP_036942427.1, 499 aa)
  UDP-N-acetyl-alpha-D-muramoyl-L-alanine + D-glutamate + ATP = UDP-N-acetyl-alpha-D-muramoyl-L-alanyl-D-glutamate + ADP + phosphate + H(+)
- MurE, UDP-N-acetylmuramyl tripeptide synthase (COG0769; EC 6.3.2.13): RM25_RS03665 (WP_044636669.1, 437 aa), RM25_RS07275 (WP_230579918.1, 511 aa)
  UDP-N-acetyl-alpha-D-muramoyl-L-alanyl-D-glutamate + meso-2,6-diaminopimelate + ATP = UDP-N-acetyl-alpha-D-muramoyl-L-alanyl-gamma-D-glutamyl-meso-2,6-diaminopimelate + ADP + phosphate + H(+)
- MurF, UDP-N-acetylmuramyl pentapeptide synthase (COG0770; EC 6.3.2.10): RM25_RS07270 (WP_230579917.1, 494 aa)
  UDP-N-acetyl-alpha-D-muramoyl-L-alanyl-gamma-D-glutamyl-L-lysine + D-alanyl-D-alanine + ATP = UDP-N-acetyl-alpha-D-muramoyl-L-alanyl-gamma-D-glutamyl-L-lysyl-D-alanyl-D-alanine + ADP + phosphate + H(+)
- Rfe, UDP-N-acetylmuramyl pentapeptide phosphotransferase/UDP-N-acetylglucosamine-1-phosphate transferase (COG0472; EC 2.7.8.13): RM25_RS05610 (WP_044636170.1, 378 aa), RM25_RS07265 (WP_044636244.1, 358 aa)
  UDP-N-acetyl-alpha-D-muramoyl-L-alanyl-gamma-D-glutamyl-L-lysyl-D-alanyl-D-alanine + di-trans,octa-cis-undecaprenyl phosphate = Mur2Ac(oyl-L-Ala-gamma-D-Glu-L-Lys-D-Ala-D-Ala)-di-trans,octa-cis-undecaprenyl diphosphate + UMP
- MurG, UDP-N-acetylglucosamine:LPS N-acetylglucosamine transferase (COG0707; EC 2.4.1.227): RM25_RS07250 (WP_013161415.1, 366 aa)
  Mur2Ac(oyl-L-Ala-gamma-D-Glu-L-Lys-D-Ala-D-Ala)-di-trans,octa-cis-undecaprenyl diphosphate + UDP-N-acetyl-alpha-D-glucosamine = beta-D-GlcNAc-(1->4)-Mur2Ac(oyl-L-Ala-gamma-D-Glu-L-Lys-D-Ala-D-Ala)-di-trans,octa-cis-undecaprenyl diphosphate + UDP + H(+)
- MurI, Glutamate racemase (COG0796; EC 5.1.1.3): RM25_RS03545 (WP_013160674.1, 272 aa)
  L-glutamate = D-glutamate
- DdlA, D-alanine-D-alanine ligase (COG1181; EC 6.3.2.4): RM25_RS04270 (WP_044636095.1, 375 aa)
  2 D-alanine + ATP = D-alanyl-D-alanine + ADP + phosphate + H(+)
- Alr, Alanine racemase (COG0787; EC 5.1.1.1): RM25_RS00605 (WP_013160045.1, 382 aa)
  L-alanine = D-alanine
